avenacin biosynthesis, initial reactions

Organism: Solanum melongena
Source: EggplantCyc enzyme list, placed on PMN pathways by enzyme name (computationally predicted pathway/genome database)

Identifier: PWY-6115
Pathway class: Triterpenoid Biosynthesis
Linked pathways: cycloartenol -> phytosterol biosynthesis (plants); (3S)-2,3-epoxy-2,3-dihydrosqualene -> epoxysqualene biosynthesis
Evidence in the reference record: computational

Summary (from the reference record of this pathway):
avenacin is a antifungal saponins in which the aglycones are β-amyrin-derived pentacyclic triterpenoids esterified with either N-methylanthranilic acid or benzoic acid, and the sugar unit is a branched trisaccharide. They are found exclusively in Avena oat roots and have been implicated in the resistance of Avena seedlings to the fungal soil pathogen Gaeumannomyces graminis var. tritici, the causal agent of `take-all' disease of wheat and barley. The pentacyclic triterpenoid part of the avenacins, in common with the tetracyclic triterpenoid ring system of the phytosterols and their conjugates, is formed from mevalonic acid by way of isopentenyl diphosphate, farnesyl diphosphate and 2,3-oxidosqualene. The avenacin and phytosterol pathways then diverge with the cyclization of (3S)-2,3-epoxy-2,3-dihydrosqualene to form the β-amyrin needed for avenacin biosynthesis and the cycloartenol needed for phytosterol biosynthesis. The formation of avenacin from β-amyrin requires: (i) extensive oxyfunctionalization of the pentacyclic triterpenoid nucleus of b- amyrin, (ii) esterification of the partly or fully functionalized β-amyrin nucleus with either N-methylanthranilic acid, avenacin A-1 and B-1 or benzoic acid avenacin A-2 and B-2 [PMID 10872206].

Steps:
1. (3S)-2,3-epoxy-2,3-dihydrosqualene => β-amyrin (EC 5.4.99.39; RXN-7570)
   enzyme: beta-amyrin synthase, encoded by SME2.5_14020.1_G00001.1, SME2.5_02106.1_G00012.1, SME2.5_02451.1_G00007.1, SME2.5_18257.1_G00001.1, SME2.5_27206.1_G00001.1, SME2.5_00410.1_G00003.1, SME2.5_07592.1_G00003.1
2. (3S)-2,3-epoxy-2,3-dihydrosqualene => cycloartenol (EC 5.4.99.8; CYCLOARTENOL-SYNTHASE-RXN)
   enzyme: cycloartenol synthase, encoded by SME2.5_12551.1_G00002.1, SME2.5_02443.1_G00002.1, SME2.5_04395.1_G00004.1, SME2.5_09448.1_G00002.1

Genes (11): SME2.5_14020.1_G00001.1, SME2.5_02106.1_G00012.1, SME2.5_02451.1_G00007.1, SME2.5_18257.1_G00001.1, SME2.5_27206.1_G00001.1, SME2.5_00410.1_G00003.1, SME2.5_07592.1_G00003.1, SME2.5_12551.1_G00002.1, SME2.5_02443.1_G00002.1, SME2.5_04395.1_G00004.1, SME2.5_09448.1_G00002.1
